Organism: Sphingomicrobium lutaoense. Proteins placed by automatic annotation (unreviewed entries).

Other members. Genes: lspA (FHS50_001427, A0A839Z6P1)

Pathway: lipoprotein biosynthesis (signal peptide cleavage) (protein modification) in Sphingomicrobium lutaoense.
